One subsystem of EMBL GEMs cyanobacterium PCC 7702, a genome-scale metabolic model of cyanobacterium PCC 7702: 5 reactions and 2 genes.
The model file names no subsystems; reactions are grouped by the subsystem or pathway that their identifiers have in BiGG, VMH, KEGG or MetaCyc, so a group may be only a fragment of its pathway.

1. 4 hydroxyphenylacetate 3 monooxygenase FADH2, EC 1.14.14.9
   FADH2 + O2 + 4-Hydroxyphenylacetate -> FAD + H2O + 3-4-Dihydroxyphenylacetate  (cytosol)

2. 3 4 dihydroxyphenylacetate 2 3 dioxygenase, EC 1.13.11.15
   O2 + 3-4-Dihydroxyphenylacetate -> H+ + 2-Hydroxy-5-carboxymethylmuconate-Semialdehyde  (cytosol)
   Genes: WP_017320248.1

3. 5 carboxy 2 oxohept 3 enedioate decarboxylation
   H+ + 5-Carboxy-2-oxohept-3-enedioate -> CO2 + 2-Hydroxyhepta-2-4-dienedioate  (cytosol)
   Genes: WP_017319659.1

4. 2hh24dd hydratase
   H2O + 2-Hydroxyhepta-2-4-dienedioate -> 4-Hydroxy-2-ketopimelate  (cytosol)

5. 4h2kpi Lyase, EC 4.1.2.52
   4-Hydroxy-2-ketopimelate -> Pyruvate + Succinic semialdehyde  (cytosol)

Genes: WP_017320248.1, WP_017319659.1

Subsystem: 4 hydroxyphenylacetate catabolism